Organism: Rhodocytophaga rosea 172606-1, genome GCF_010119975.1 (Bacteroidota); 11 of 11 orthologous groups of one pathway present.

- MurA, UDP-N-acetylglucosamine enolpyruvyl transferase (COG0766; EC 2.5.1.7): GXP67_RS25735 (WP_162445778.1, 435 aa)
- MurB, UDP-N-acetylmuramate dehydrogenase (COG0812; 1.3.1.98): GXP67_RS18005 (WP_317170140.1, 345 aa)
- MurC, UDP-N-acetylmuramate-alanine ligase (COG0773; EC 6.3.2.8): GXP67_RS23190 (WP_162445317.1, 468 aa), GXP67_RS28605 (WP_162446301.1, 459 aa)
- MurD, UDP-N-acetylmuramoylalanine-D-glutamate ligase (COG0771; EC 6.3.2.9): GXP67_RS23205 (WP_162445320.1, 449 aa)
- MurE, UDP-N-acetylmuramyl tripeptide synthase (COG0769; EC 6.3.2.13): GXP67_RS32025 (WP_162446881.1, 488 aa)
- MurF, UDP-N-acetylmuramyl pentapeptide synthase (COG0770; EC 6.3.2.10): GXP67_RS06440 (WP_162442380.1, 431 aa), GXP67_RS25805 (WP_162445791.1, 822 aa)
- Rfe, UDP-N-acetylmuramyl pentapeptide phosphotransferase/UDP-N-acetylglucosamine-1-phosphate transferase (COG0472; EC 2.7.8.13): GXP67_RS03290 (WP_162441837.1, 360 aa), GXP67_RS21390 (WP_232064527.1, 346 aa), GXP67_RS32020 (WP_162446880.1, 404 aa)
- MurG, UDP-N-acetylglucosamine:LPS N-acetylglucosamine transferase (COG0707; EC 2.4.1.227): GXP67_RS13295 (WP_162443557.1, 349 aa), GXP67_RS23195 (WP_162445318.1, 369 aa)
- MurI, Glutamate racemase (COG0796; EC 5.1.1.3): GXP67_RS19440 (WP_162444670.1, 278 aa)
- DdlA, D-alanine-D-alanine ligase (COG1181; EC 6.3.2.4): GXP67_RS09185 (WP_162442868.1, 890 aa)
- Alr, Alanine racemase (COG0787; EC 5.1.1.1): GXP67_RS25805 (WP_162445791.1, 822 aa)

Pathway or system: Mureine biosynthesis.
